Organism: Citrus clementina
Source: MapMan bin assignment (PLAZA 5.0)

Genes assigned to this bin (1):
- LOC18040943 (mediator of RNA polymerase II transcription subunit 14)

MapMan bin: RNA biosynthesis > RNA polymerase II-dependent transcription > transcription co-activation > MEDIATOR complex > tail module > component MED14
Identifier: 15.3.4.4.3.4
Parent bin: RNA biosynthesis > RNA polymerase II-dependent transcription > transcription co-activation > MEDIATOR complex > tail module
